Amino acid metabolism > biosynthesis > glutamate family > histidine > histidinol-phosphate phosphatase
Utricularia gibba, MapMan bin assignment (PLAZA 5.0)

Identifier: 4.1.1.2.8
Parent bin: Amino acid metabolism > biosynthesis > glutamate family > histidine

Genes assigned to this bin (1):
- unitig_37.g12822
